Phosphatidylglycerol biosynthesis in Cryptococcus floricola

Class: Phospholipid metabolism. Proteins placed by automatic annotation (unreviewed entries).

Sub-pathway: phosphatidylglycerol from CDP-diacylglycerol
Step 1 of 2: CDP-diacylglycerol--glycerol-3-phosphate 1-phosphatidyltransferase (EC 2.7.8.5). Genes: B9479_005642 (A0A5D3ASQ4)
  a CDP-1,2-diacyl-sn-glycerol + sn-glycerol 3-phosphate = a 1,2-diacyl-sn-glycero-3-phospho-(1'-sn-glycero-3'-phosphate) + CMP + H(+) [RHEA:12593]
